Organism: Ananas comosus
Source: MapMan bin assignment (PLAZA 5.0)

Genes assigned to this bin (1):
- Aco001511

MapMan bin: External stimuli response > toxic compounds > arsenic > glutathione-mediated detoxification > class lambda glutathione S-transferase
Identifier: 26.7.2.3.2
Parent bin: External stimuli response > toxic compounds > arsenic > glutathione-mediated detoxification
